Pentose phosphate pathway in Aquipseudomonas campi

Class: Carbohydrate degradation. Proteins placed by automatic annotation (unreviewed entries).

Sub-pathway: D-ribose 5-phosphate from D-ribulose 5-phosphate (non-oxidative stage)
Step 1 of 1: ribose-5-phosphate isomerase (EC 5.3.1.6). Genes: rpiA (HNE05_19110, A0A6M8FPL1)
  aldehydo-D-ribose 5-phosphate = D-ribulose 5-phosphate [RHEA:14657]

Sub-pathway: D-glyceraldehyde 3-phosphate and beta-D-fructose 6-phosphate from D-ribose 5-phosphate and D-xylulose 5-phosphate (non-oxidative stage)
Step 2 of 3: transaldolase (EC 2.2.1.2). Genes: tal (HNE05_09255, A0A6M8FFC4)
  D-sedoheptulose 7-phosphate + D-glyceraldehyde 3-phosphate = D-erythrose 4-phosphate + beta-D-fructose 6-phosphate [RHEA:17053]

Sub-pathway: D-ribulose 5-phosphate from D-glucose 6-phosphate (oxidative stage)
Step 1 of 3: glucose-6-phosphate dehydrogenase (NADP(+)) (EC 1.1.1.49); glucose-6-phosphate dehydrogenase [NAD(P)(+)] (EC 1.1.1.363). Genes: zwf (HNE05_18405, A0A6M8FG83)
  D-glucose 6-phosphate + NADP(+) = 6-phospho-D-glucono-1,5-lactone + NADPH + H(+) [RHEA:15841]
Step 2 of 3: 6-phosphogluconolactonase (EC 3.1.1.31). Genes: pgl (HNE05_10850, A0A6M8FHR4)
  6-phospho-D-glucono-1,5-lactone + H2O = 6-phospho-D-gluconate + H(+) [RHEA:12556]
